NF-kappa B signaling pathway - Sorex fumeus (smoky shrew)
KEGG pathway sfum04064
Organism: Sorex fumeus (smoky shrew) (Eukaryotes > Animals > Mammals > Eulipotyphla)
Derived from the reference map by orthology, which does not show that the pathway is active here.
Class: Environmental Information Processing > Signal transduction

Nuclear factor-kappa B (NF-kappa B) is the generic name of a family of transcription factors that function as dimers and regulate genes involved in immunity, inflammation and cell survival. There are several pathways leading to NF-kappa B-activation. The canonical pathway is induced by tumour necrosis factor-alpha (TNF-alpha), interleukin-1 (IL-1) or byproducts of bacterial and viral infections. This pathway relies on IKK- mediated IkappaB-alpha phosphorylation on Ser32 and 36, leading to its degradation, which allows the p50/p65 NF-kappa B dimer to enter the nucleus and activate gene transcription. Atypical pathways are IKK-independent and rely on phosphorylation of IkappaB-alpha on Tyr42 or on Ser residues in IkappaB-alpha PEST domain. The non-canonical pathway is triggered by particular members of the TNFR superfamily, such as lymphotoxin-beta (LT-beta) or BAFF. It involves NIK and IKK-alpha-mediated p100 phosphorylation and processing to p52, resulting in nuclear translocation of p52/RelB heterodimers.

Interactions and regulation (reference wiring, genes placed by orthology)
* 130035483 [ZAP70] activates LAT by phosphorylation.
* LAT activates PLCG1.
* PRKCQ activates CARD10/CARD11/CARD14 by phosphorylation.
* IL1B activates IL1R1.
* IL1R1 activates the complex of IRAK1/IRAK4 + MYD88 + TRAF6/130031924 [TRAF6].
* The complex of IRAK1/IRAK4 + MYD88 + TRAF6/130031924 [TRAF6] activates the complex of TAB1/TAB2/TAB3 + MAP3K7.
* SYK activates BTK by phosphorylation.
* The complex of BTK + BLNK activates PLCG2.
* PRKCB activates CARD10/CARD11/CARD14 by phosphorylation.
* TNF activates TNFRSF1A.
* TNFRSF1A activates the complex of TRAF2 + RIPK1 + TRADD.
* The complex of TRAF2 + RIPK1 + TRADD activates the complex of TAB1/TAB2/TAB3 + MAP3K7.
* EDA activates EDAR.
* EDAR binds EDARADD.
* EDARADD binds TRAF6/130031924 [TRAF6].
* TRAF6/130031924 [TRAF6] activates the complex of TAB1/TAB2/TAB3 + MAP3K7.
* The complex of TRAF3 + TRAF6/130031924 [TRAF6] activates the complex of TAB1/TAB2/TAB3 + MAP3K7.
* BIRC2/130024372 [BIRC2_3] ubiquitinates RIPK1.
* CYLD inhibits TRAF6/130031924 [TRAF6].
* MAP3K7 activates IKBKB by phosphorylation.
* IKBKB phosphorylates NFKBIA.
* NFKBIA dissociates from the complex of NFKB1 + RELA.
* The complex of NFKB1 + RELA induces expression of BIRC2/130024372 [BIRC2_3], XIAP, 130017139 [BCL2L1]/130030294 [BCL2L1], BCL2, GADD45A/GADD45B/GADD45G, TRAF1/TRAF2, NFKB2, CXCL8, IL1B, TNF, TNFAIP3, NFKBIA, PTGS2, 130035922 [CCL4], 130020753 [CXCL1_2_3] and VCAM1.
* NFKB1 induces expression of CFLAR.
* CD14 activates TLR4.
* TLR4 activates the complex of TIRAP + MYD88 and the complex of TICAM2 + TICAM1.
* The complex of TICAM2 + TICAM1 activates the complex of RIPK1 + TRAF6/130031924 [TRAF6].
* The complex of RIPK1 + TRAF6/130031924 [TRAF6] activates the complex of TAB1/TAB2/TAB3 + MAP3K7.
* The complex of TIRAP + MYD88 activates the complex of IRAK1/IRAK4 + TRAF6/130031924 [TRAF6].
* The complex of IRAK1/IRAK4 + TRAF6/130031924 [TRAF6] activates the complex of TAB1/TAB2/TAB3 + MAP3K7.
* 130035053 [TRIM25]/130035842 [TRIM25]/130045471 [TRIM25] ubiquitinates RIGI.
* RIGI activates TRAF2/TRAF6/130031924 [TRAF6].
* TRAF2/TRAF6/130031924 [TRAF6] activates the complex of TAB1/TAB2/TAB3 + MAP3K7.
* PPP1R13L inhibits RELA.
* CD40LG activates CD40.
* CD40 binds TRAF6/130031924 [TRAF6] and the complex of TRAF2 + TRAF3.
* The complex of TRAF2 + TRAF3 activates MAP3K14.
* MAP3K14 activates CHUK by phosphorylation.
* CHUK activates NFKB2 by phosphorylation.
* BIRC2/130024372 [BIRC2_3] ubiquitinates TRAF3.
* CSNK2A1 group (CSNK2A1, CSNK2A2, CSNK2B, 130017031 [CSNK2A], 130030156 [CSNK2A], 130038334 [CSNK2A], 130038339 [CSNK2A], 130038341 [CSNK2A], 130038342 [CSNK2A], 130038343 [CSNK2A], 130038344 [CSNK2A], 130038345 [CSNK2A], 130038346 [CSNK2A], 130038347 [CSNK2A], 130038350 [CSNK2A]) phosphorylates NFKBIA.
* NFKBIA dissociates from the complex of NFKB1 + RELA.
* The complex of NFKB1 + RELA induces expression of 130017139 [BCL2L1]/130030294 [BCL2L1].
* NFKBIA dissociates from the complex of NFKB1 + RELA.
* The complex of NFKB1 + RELA induces expression of PLAU and 130017139 [BCL2L1]/130030294 [BCL2L1].
* TNFSF11 activates TNFRSF11A.
* TNFRSF11A binds the complex of TRAF6/130031924 [TRAF6] + TRAF2.
* The complex of TRAF6/130031924 [TRAF6] + TRAF2 activates MAP3K14 and the complex of TAB1/TAB2/TAB3 + MAP3K7.
* LTA activates LTBR.
* LTBR binds TRAF2 and the complex of TRAF2 + TRAF3.
* TRAF2 activates MAP3K14.
* MAP3K14 activates the complex of TAB1/TAB2/TAB3 + MAP3K7.
* The complex of TRAF2 + TRAF3 activates MAP3K14.
* TNFSF14 activates LTBR.
* TNFSF13B activates TNFRSF13C.
* TNFRSF13C binds the complex of TRAF2 + TRAF3.
* The complex of TRAF2 + TRAF3 activates MAP3K14 and BTK.
* BTK activates the complex of IKBKG + CHUK + IKBKB.
* The complex of TRAF3 + TRAF6/130031924 [TRAF6] activates MAP3K14.
* NFKB2 induces expression of 130035032 [CCL13], CCL19, CCL21, CXCL12/130032607 [CXCL12], TNFSF13B and ICAM1.

Genes
* PLCG1 (130030466): (RefSeq) 1-phosphatidylinositol 4,5-bisphosphate phosphodiesterase gamma-1 isoform X1 [K01116; EC 3.1.4.11]
* PLAU (130022699): (RefSeq) urokinase-type plasminogen activator [K01348; EC 3.4.21.73]
* BCL2 (130016316): apoptosis regulator Bcl-2 [K02161]
* NFKB1 (130023569): nuclear factor NF-kappa-B p105 subunit [K02580]
* RIPK1 (130017730): (RefSeq) receptor-interacting serine\/threonine-protein kinase 1 [K02861; EC 2.7.11.1]
* 130017031: casein kinase II subunit alpha-like [K03097; EC 2.7.11.1]
* CSNK2A1 (130017162): (RefSeq) casein kinase II subunit alpha isoform X1 [K03097; EC 2.7.11.1]
* 130030156: casein kinase II subunit alpha isoform X1 [K03097; EC 2.7.11.1]
* 130038334: casein kinase II subunit alpha-like [K03097; EC 2.7.11.1]
* 130038339: casein kinase II subunit alpha-like [K03097; EC 2.7.11.1]
* 130038341: casein kinase II subunit alpha-like [K03097; EC 2.7.11.1]
* 130038342: casein kinase II subunit alpha-like [K03097; EC 2.7.11.1]
* 130038343: casein kinase II subunit alpha-like [K03097; EC 2.7.11.1]
* 130038344: casein kinase II subunit alpha-like [K03097; EC 2.7.11.1]
* 130038345: casein kinase II subunit alpha-like [K03097; EC 2.7.11.1]
* 130038346: casein kinase II subunit alpha-like [K03097; EC 2.7.11.1]
* 130038347: casein kinase II subunit alpha-like [K03097; EC 2.7.11.1]
* 130038350: casein kinase II subunit alpha-like [K03097; EC 2.7.11.1]
* CSNK2A2 (130044072): (RefSeq) casein kinase II subunit alpha' [K03097; EC 2.7.11.1]
* CSNK2B (130035541): casein kinase II subunit beta [K03115]
* TNF (130035954): tumor necrosis factor superfamily, member 2 [K03156]
* TNFRSF1A (130016188): tumor necrosis factor receptor superfamily member 1A [K03158]
* LTBR (130016175): lymphotoxin beta receptor TNFR superfamily member 3 [K03159]
* CD40 (130030498): tumor necrosis factor receptor superfamily member 5 [K03160]
* CD40LG (130038429): tumor necrosis factor ligand superfamily member 5 [K03161]
* TRADD (130043612): tumor necrosis factor receptor type 1-associated DEATH domain protein [K03171]
* TRAF1 (130045826): TNF receptor-associated factor 1 [K03172]
* TRAF2 (130040883): (RefSeq) TNF receptor-associated factor 2 isoform X1 [K03173; EC 2.3.2.27]
* TRAF3 (130023116): TNF receptor-associated factor 3 [K03174]
* 130031924: TNF receptor-associated factor 6-like [K03175; EC 2.3.2.27]
* TRAF6 (130043470): (RefSeq) TNF receptor-associated factor 6 [K03175; EC 2.3.2.27]
* IL1R1 (130035563): interleukin 1 receptor type I [K04386]
* CD14 (130032918): monocyte differentiation antigen CD14 [K04391]
* GADD45A (130020253): growth arrest and DNA-damage-inducible protein [K04402]
* GADD45B (130022457): growth arrest and DNA-damage-inducible protein [K04402]
* GADD45G (130035490): growth arrest and DNA-damage-inducible protein [K04402]
* TAB1 (130044795): TAK1-binding protein 1 [K04403]
* TAB2 (130034445): TAK1-binding protein 2 [K04404]
* MAP3K7 (130033436): (RefSeq) mitogen-activated protein kinase kinase kinase 7 isoform X1 [K04427; EC 2.7.11.25]
* MAP3K14 (130035175): (RefSeq) mitogen-activated protein kinase kinase kinase 14 [K04466; EC 2.7.11.25]
* CHUK (130029727): (RefSeq) inhibitor of nuclear factor kappa-B kinase subunit alpha [K04467; EC 2.7.11.10]
* NFKB2 (130029906): nuclear factor of kappa light polypeptide gene enhancer in B-cells 2 [K04469]
* IL1B (130036776): interleukin 1 beta [K04519]
* 130017139: bcl-2-like protein 1 [K04570]
* 130030294: bcl-2-like protein 1 [K04570]
* CFLAR (130021109): CASP8 and FADD-like apoptosis regulator [K04724]
* XIAP (130034174): (RefSeq) E3 ubiquitin-protein ligase XIAP [K04725; EC 2.3.2.27]
* ATM (130016902): (RefSeq) serine-protein kinase ATM isoform X1 [K04728; EC 2.7.11.1]
* MYD88 (130037637): myeloid differentiation primary response protein MyD88 [K04729]
* IRAK1 (130017914): (RefSeq) interleukin-1 receptor-associated kinase 1 [K04730; EC 2.7.11.1]
* IRAK4 (130027191): (RefSeq) interleukin-1 receptor-associated kinase 4 isoform X1 [K04733; EC 2.7.11.1]
* NFKBIA (130041473): (RefSeq) NF-kappa-B inhibitor alpha [K04734]
* RELA (130040016): transcription factor p65 [K04735]
* TNFRSF11A (130016299): tumor necrosis factor receptor superfamily member 11A [K05147]
* TNFRSF13C (130044830): tumor necrosis factor receptor superfamily member 13C [K05151]
* EDAR (130024065): tumor necrosis factor receptor superfamily member EDAR [K05162]
* 130030500: lipopolysaccharide-binding protein [K05399]
* LY96 (130021563): lymphocyte antigen 96 [K05400]
* TIRAP (130016979): toll-interleukin 1 receptor (TIR) domain-containing adaptor protein [K05403]
* TICAM2 (130032801): TRIF-related adaptor molecule [K05409]
* LTA (130036040): lymphotoxin alpha (TNF superfamily, member 1) [K05468]
* TNFSF11 (130019395): tumor necrosis factor ligand superfamily member 11 [K05473]
* TNFSF13B (130018752): tumor necrosis factor ligand superfamily member 13B [K05476]
* TNFSF14 (130018872): tumor necrosis factor ligand superfamily member 14 [K05477]
* EDA (130038165): ectodysplasin-A [K05480]
* 130020753: C-X-C motif chemokine 2-like isoform X1 [K05505]
* CCL19 (130026582): C-C motif chemokine 19 [K05512]
* TICAM1 (130016542): toll-like receptor adapter molecule 1 [K05842]
* LYN (130016671): (RefSeq) tyrosine-protein kinase Lyn isoform X1 [K05854; EC 2.7.10.2]
* SYK (130035664): (RefSeq) tyrosine-protein kinase SYK [K05855; EC 2.7.10.2]
* LCK (130031891): (RefSeq) tyrosine-protein kinase Lck [K05856; EC 2.7.10.2]
* PLCG2 (130043787): (RefSeq) LOW QUALITY PROTEIN: 1-phosphatidylinositol 4,5-bisphosphate phosphodiesterase gamma-2 [K05859; EC 3.1.4.11]
* ICAM1 (130028994): intercellular adhesion molecule 1 [K06490]
* VCAM1 (130046119): vascular cell adhesion molecule 1 [K06527]
* IKBKB (130026074): (RefSeq) inhibitor of nuclear factor kappa-B kinase subunit beta [K07209; EC 2.7.11.10]
* IKBKG (130017945): inhibitor of nuclear factor kappa-B kinase subunit gamma [K07210]
* 130035483: tyrosine-protein kinase ZAP-70 [K07360; EC 2.7.10.2]
* LAT (130045912): linker for activation of T cells family member 1 [K07362]
* CARD11 (130036591): caspase recruitment domain-containing protein 11 [K07367]
* BCL10 (130031424): B-cell CLL/lymphoma 10 [K07368]
* MALT1 (130016287): mucosa-associated lymphoid tissue lymphoma translocation protein 1 [K07369; EC 3.4.22.-]
* BTK (130032647): (RefSeq) tyrosine-protein kinase BTK [K07370; EC 2.7.10.2]
* BLNK (130029699): B-cell linker protein [K07371]
* CYLD (130043789): (RefSeq) ubiquitin carboxyl-terminal hydrolase CYLD isoform X1 [K08601; EC 3.4.19.12]
* CXCL8 (130020787): interleukin 8 [K10030]
* 130032607: C-X-C motif chemokine 12 [K10031]
* CXCL12 (130038646): C-X-C motif chemokine 12 [K10031]
* PIDD1 (130039728): leucine-rich repeats and death domain-containing protein [K10130]
* TLR4 (130045790): (RefSeq) toll-like receptor 4 [K10160]
* UBE2I (130042986): ubiquitin-conjugating enzyme E2 I [K10577]
* 130035053: E3 ubiquitin\/ISG15 ligase TRIM25-like [K10652; EC 2.3.2.27]
* 130035842: E3 ubiquitin\/ISG15 ligase TRIM25-like [K10652; EC 2.3.2.27]
* 130045471: E3 ubiquitin\/ISG15 ligase TRIM25-like [K10652; EC 2.3.2.27]
* TNFAIP3 (130034640): (RefSeq) tumor necrosis factor alpha-induced protein 3 [K11859; EC 3.4.19.12]
* PTGS2 (130015880): (RefSeq) prostaglandin G\/H synthase 2 [K11987; EC 1.14.99.1]
* RIGI (130026507): (RefSeq) antiviral innate immune response receptor RIG-I isoform X1 [K12646; EC 5.6.2.6]
* TAB3 (130039308): TAK1-binding protein 3 [K12793]
* 130035922: C-C motif chemokine 4 [K12964]
* BIRC2 (130024251): baculoviral IAP repeat-containing protein 2/3 [K16060]
* 130024372: baculoviral IAP repeat-containing protein 2/3 [K16060]
* CCL21 (130026513): C-C motif chemokine 21 [K16062]
* PIAS4 (130028911): (RefSeq) E3 SUMO-protein ligase PIAS4 [K16065; EC 2.3.2.27]
* ERC1 (130027170): (RefSeq) ELKS/Rab6-interacting/CAST family member 1 isoform X1 [K16072]
* 130035032: C-C motif chemokine 13 [K16595]
* PRKCQ (130023957): (RefSeq) protein kinase C theta type [K18052; EC 2.7.11.13]
* PRKCB (130045897): (RefSeq) protein kinase C beta type isoform X1 [K19662; EC 2.7.11.13]
* CARD10 (130044926): caspase recruitment domain-containing protein 10 [K20912]
* CARD14 (130024673): caspase recruitment domain-containing protein 14 [K20913]
* EDARADD (130022950): ectodysplasin-A receptor-associated adapter protein [K23324]
* PARP1 (130042036): (RefSeq) poly [ADP-ribose] polymerase 1 [K24070; EC 2.4.2.30]
* PPP1R13L (130044062): RelA-associated inhibitor [K27356]
